Pathway: Mismatch repair - Rickettsiales endosymbiont of Stachyamoeba lipophora
KEGG pathway ren03430
Organism: Rickettsiales endosymbiont of Stachyamoeba lipophora (Prokaryotes > Bacteria > Alphaproteobacteria > unclassified Rickettsiales)
Derived from the reference map by orthology, which does not show that the pathway is active here.
Class: Genetic Information Processing > Replication and repair

DNA mismatch repair (MMR) is a highly conserved biological pathway that plays a key role in maintaining genomic stability. MMR corrects DNA mismatches generated during DNA replication, thereby preventing mutations from becoming permanent in dividing cells. MMR also suppresses homologous recombination and was recently shown to play a role in DNA damage signaling. Defects in MMR are associated with genome-wide instability, predisposition to certain types of cancer including HNPCC, resistance to certain chemotherapeutic agents, and abnormalities in meiosis and sterility in mammalian systems. The Escherichia coli MMR pathway has been extensively studied and is well characterized. In E. coli, the mismatch-activated MutS-MutL-ATP complex licenses MutH to incise the nearest unmethylated GATC sequence. UvrD and an exonuclease generate a gap. This gap is filled by pol III and DNA ligase. The GATC sites are then methylated by Dam. Several human MMR proteins have been identified based on their homology to E. coli MMR proteins. These include human homologs of MutS and MutL. Although E. coli MutS and MutL proteins are homodimers, human MutS and MutL homologs are heterodimers. The role of hemimethylated dGATC sites as a signal for strand discrimination is not conserved from E. coli to human. Human MMR is presumed to be nick-directed in vivo, and is thought to discriminate daughter and template strands using a strand-specific nick.

## Genes
mutS (EF513_04230): DNA mismatch repair protein MutS [K03555]
mutL (EF513_05650): DNA mismatch repair endonuclease MutL [K03572]
EF513_05620: hypothetical protein [K03657; EC 5.6.2.4]
EF513_00800: exodeoxyribonuclease VII large subunit [K03601; EC 3.1.11.6]
xseB (EF513_04260): exodeoxyribonuclease VII small subunit [K03602; EC 3.1.11.6]
recJ (EF513_00575): single-stranded-DNA-specific exonuclease RecJ [K07462; EC 3.1.-.-]
ssb (EF513_02875): single-stranded DNA-binding protein [K03111]
EF513_07685: DNA polymerase III subunit alpha [K02337; EC 2.7.7.7]
dnaN (EF513_01060): DNA polymerase III subunit beta [K02338; EC 2.7.7.7]
dnaX (EF513_06755): DNA polymerase III subunit gamma/tau [K02343; EC 2.7.7.7]
EF513_05875: hypothetical protein [K02340; EC 2.7.7.7]
EF513_00845: AAA family ATPase [K02341; EC 2.7.7.7]
dnaQ (EF513_03895): DNA polymerase III subunit epsilon [K02342; EC 2.7.7.7]
EF513_03960: DNA polymerase III subunit chi [K02339; EC 2.7.7.7]
ligA (EF513_00090): NAD-dependent DNA ligase LigA [K01972; EC 6.5.1.2]
